A KEGG organism pathway
Organism: Corynebacterium lizhenjunii (Prokaryotes > Bacteria > Actinomycetota > Corynebacterium)
The steps and any description are KEGG's general ones. This genome's genes are matched to them by orthology.

Reaction sequence 1 (genes listed for only part of it)
1. Palmitoyl-CoA => trans-Hexadec-2-enoyl-CoA. Palmitoyl-CoA + FAD <=> trans-Hexadec-2-enoyl-CoA + FADH2 (R01279, EC 1.3.3.6). Catalysed by acyl-CoA oxidase: G7Y31_10270.
2. trans-Hexadec-2-enoyl-CoA <=> (S)-3-Hydroxyhexadecanoyl-CoA. (S)-3-Hydroxyhexadecanoyl-CoA <=> trans-Hexadec-2-enoyl-CoA + H2O (R04738, EC 4.2.1.17). Catalysed by enoyl-CoA hydratase: G7Y31_03820.
3. (S)-3-Hydroxyhexadecanoyl-CoA <=> 3-Oxopalmitoyl-CoA. (S)-3-Hydroxyhexadecanoyl-CoA + NAD+ <=> 3-Oxopalmitoyl-CoA + NADH + H+ (R04737, EC 1.1.1.35). Catalysed by 3-hydroxyacyl-CoA dehydrogenase: G7Y31_02875.
4. 3-Oxopalmitoyl-CoA <=> Tetradecanoyl-CoA + Acetyl-CoA. Reaction R03991. No gene is listed for this step.
5. Tetradecanoyl-CoA => trans-Tetradec-2-enoyl-CoA. Tetradecanoyl-CoA + FAD <=> trans-Tetradec-2-enoyl-CoA + FADH2 (R03990, EC 1.3.3.6). Catalysed by acyl-CoA oxidase: G7Y31_10270.
6. trans-Tetradec-2-enoyl-CoA <=> (S)-3-Hydroxytetradecanoyl-CoA. (S)-3-Hydroxytetradecanoyl-CoA <=> trans-Tetradec-2-enoyl-CoA + H2O (R04740, EC 4.2.1.17). Catalysed by enoyl-CoA hydratase: G7Y31_03820.
7. (S)-3-Hydroxytetradecanoyl-CoA <=> 3-Oxotetradecanoyl-CoA. (S)-3-Hydroxytetradecanoyl-CoA + NAD+ <=> 3-Oxotetradecanoyl-CoA + NADH (R04739, EC 1.1.1.35). Catalysed by 3-hydroxyacyl-CoA dehydrogenase: G7Y31_02875.
8. 3-Oxotetradecanoyl-CoA <=> Lauroyl-CoA + Acetyl-CoA. Reaction R03858. No gene is listed for this step.
9. Lauroyl-CoA => 2-trans-Dodecenoyl-CoA. Lauroyl-CoA + FAD <=> 2-trans-Dodecenoyl-CoA + FADH2 (R03857, EC 1.3.3.6). Catalysed by acyl-CoA oxidase: G7Y31_10270.
10. 2-trans-Dodecenoyl-CoA <=> (S)-3-Hydroxydodecanoyl-CoA. (S)-3-Hydroxydodecanoyl-CoA <=> 2-trans-Dodecenoyl-CoA + H2O (R04170, EC 4.2.1.17). Catalysed by enoyl-CoA hydratase: G7Y31_03820.
11. (S)-3-Hydroxydodecanoyl-CoA <=> 3-Oxododecanoyl-CoA. (S)-3-Hydroxydodecanoyl-CoA + NAD+ <=> 3-Oxododecanoyl-CoA + NADH + H+ (R04741, EC 1.1.1.35). Catalysed by 3-hydroxyacyl-CoA dehydrogenase: G7Y31_02875.
12. 3-Oxododecanoyl-CoA <=> Decanoyl-CoA + Acetyl-CoA. Reaction R04742. No gene is listed for this step.
13. Decanoyl-CoA => trans-Dec-2-enoyl-CoA. Decanoyl-CoA + FAD <=> trans-Dec-2-enoyl-CoA + FADH2 (R04754, EC 1.3.3.6). Catalysed by acyl-CoA oxidase: G7Y31_10270.
14. trans-Dec-2-enoyl-CoA <=> (S)-Hydroxydecanoyl-CoA. (S)-Hydroxydecanoyl-CoA <=> trans-Dec-2-enoyl-CoA + H2O (R04744, EC 4.2.1.17). Catalysed by enoyl-CoA hydratase: G7Y31_03820.
15. (S)-Hydroxydecanoyl-CoA <=> 3-Oxodecanoyl-CoA. (S)-Hydroxydecanoyl-CoA + NAD+ <=> 3-Oxodecanoyl-CoA + NADH + H+ (R04743, EC 1.1.1.35). Catalysed by 3-hydroxyacyl-CoA dehydrogenase: G7Y31_02875.
16. 3-Oxodecanoyl-CoA <=> Octanoyl-CoA + Acetyl-CoA. Reaction R03778. No gene is listed for this step.
17. Octanoyl-CoA => trans-Oct-2-enoyl-CoA. Octanoyl-CoA + FAD <=> trans-Oct-2-enoyl-CoA + FADH2 (R03777, EC 1.3.3.6). Catalysed by acyl-CoA oxidase: G7Y31_10270.
18. trans-Oct-2-enoyl-CoA <=> (S)-3-Hydroxyoctanoyl-CoA. (S)-3-Hydroxyoctanoyl-CoA <=> trans-Oct-2-enoyl-CoA + H2O (R04746, EC 4.2.1.17). Catalysed by enoyl-CoA hydratase: G7Y31_03820.
19. (S)-3-Hydroxyoctanoyl-CoA <=> 3-Oxooctanoyl-CoA. (S)-3-Hydroxyoctanoyl-CoA + NAD+ <=> 3-Oxooctanoyl-CoA + NADH + H+ (R04745, EC 1.1.1.35). Catalysed by 3-hydroxyacyl-CoA dehydrogenase: G7Y31_02875.
20. 3-Oxooctanoyl-CoA <=> Hexanoyl-CoA + Acetyl-CoA. Reaction R04747. No gene is listed for this step.
21. Hexanoyl-CoA => trans-Hex-2-enoyl-CoA. Hexanoyl-CoA + FAD <=> trans-Hex-2-enoyl-CoA + FADH2 (R04751, EC 1.3.3.6). Catalysed by acyl-CoA oxidase: G7Y31_10270.
22. trans-Hex-2-enoyl-CoA <=> (S)-Hydroxyhexanoyl-CoA. (S)-Hydroxyhexanoyl-CoA <=> trans-Hex-2-enoyl-CoA + H2O (R04749, EC 4.2.1.17). Catalysed by enoyl-CoA hydratase: G7Y31_03820.
23. (S)-Hydroxyhexanoyl-CoA <=> 3-Oxohexanoyl-CoA. (S)-Hydroxyhexanoyl-CoA + NAD+ <=> 3-Oxohexanoyl-CoA + NADH + H+ (R04748, EC 1.1.1.35). Catalysed by 3-hydroxyacyl-CoA dehydrogenase: G7Y31_02875.
24. 3-Oxohexanoyl-CoA <=> Butanoyl-CoA + Acetyl-CoA. Acetyl-CoA + Butanoyl-CoA <=> CoA + 3-Oxohexanoyl-CoA (R01177, EC 2.3.1.9). Catalysed by acetyl-CoA C-acetyltransferase: G7Y31_02880, G7Y31_03810, G7Y31_10265.
25. Butanoyl-CoA => Crotonoyl-CoA. Butanoyl-CoA + FAD <=> FADH2 + Crotonoyl-CoA (R01175, EC 1.3.3.6). Catalysed by acyl-CoA oxidase: G7Y31_10270.
26. Crotonoyl-CoA <=> (S)-3-Hydroxybutanoyl-CoA. (S)-3-Hydroxybutanoyl-CoA <=> Crotonoyl-CoA + H2O (R03026, EC 4.2.1.17). Catalysed by enoyl-CoA hydratase: G7Y31_03820.
27. (S)-3-Hydroxybutanoyl-CoA <=> Acetoacetyl-CoA. (S)-3-Hydroxybutanoyl-CoA + NAD+ <=> Acetoacetyl-CoA + NADH + H+ (R01975, EC 1.1.1.35). Catalysed by 3-hydroxyacyl-CoA dehydrogenase: G7Y31_02875.
28. Acetoacetyl-CoA <=> Acetyl-CoA. 2 Acetyl-CoA <=> CoA + Acetoacetyl-CoA (R00238, EC 2.3.1.9). Catalysed by acetyl-CoA C-acetyltransferase: G7Y31_02880, G7Y31_03810, G7Y31_10265.

Further reactions
* Hexadecanoic acid <=> Palmitoyl-CoA. ATP + Hexadecanoic acid + CoA <=> AMP + Palmitoyl-CoA + Diphosphate (R01280, EC 6.2.1.3). Catalysed by long-chain-fatty-acid---CoA ligase: G7Y31_01335, G7Y31_01350, G7Y31_08680.
* Glutaryl-CoA => Crotonoyl-CoA. Glutaryl-CoA + FAD <=> FADH2 + Crotonoyl-CoA + CO2 (R02487, EC 1.3.8.6). Catalysed by glutaryl-CoA dehydrogenase: G7Y31_02865, G7Y31_03855, G7Y31_08370.
* Oxidized rubredoxin => Reduced rubredoxin. 2 Reduced rubredoxin + NAD+ + H+ <=> 2 Oxidized rubredoxin + NADH (R02000, EC 1.18.1.3). Catalysed by 3-phenylpropionate/trans-cinnamate dioxygenase ferredoxin reductase component: G7Y31_11580.

The pathway described above: Fatty acid degradation - Corynebacterium lizhenjunii
KEGG pathway cliz00071
Class: Metabolism > Lipid metabolism

Modules complete in this genome
* beta-Oxidation, acyl-CoA synthesis (M00086)
